Regulon: ORGLA08G0177600 targets
Species: Oryza glaberrima
Database: PlantRegMap

Genes with the motif in their promoter (485):
EPlOGLG00000010172, EPlOGLG00000033330, ORGLA04G0237500, EPlOGLG00000030838, ORGLA04G0030500, ORGLA05G0087600, ORGLA07G0107200, EPlOGLG00000038454, ORGLA06G0047500, ORGLA08G0047500, ORGLA01G0241000, EPlOGLG00000027193, ORGLA11G0208300, ORGLA06G0234300, ORGLA01G0183700, ORGLA04G0090500, ORGLA01G0080700, EPlOGLG00000013569, EPlOGLG00000018248, ORGLA07G0020800, ORGLA11G0037800, ORGLA03G0038800, ORGLA01G0194100, ORGLA03G0331100, EPlOGLG00000031711,
EPlOGLG00000030984, EPlOGLG00000005051, EPlOGLG00000035457, ORGLA02G0228500, ORGLA09G0175800, ORGLA06G0145500, EPlOGLG00000038453, EPlOGLG00000020489, ORGLA08G0092700, EPlOGLG00000017031, ORGLA01G0265900, EPlOGLG00000017916, EPlOGLG00000003566, EPlOGLG00000004330, EPlOGLG00000030557, ORGLA10G0117700, EPlOGLG00000031046, EPlOGLG00000029617, EPlOGLG00000030839, EPlOGLG00000007234, EPlOGLG00000014831, ORGLA05G0151800, ORGLA06G0129900, ORGLA07G0042000, EPlOGLG00000024513,
EPlOGLG00000010726, ORGLA03G0248700, ORGLA04G0130900, ORGLA11G0027600, EPlOGLG00000027377, EPlOGLG00000038208, EPlOGLG00000006944, EPlOGLG00000017913, ORGLA09G0165600, ORGLA08G0007100, ORGLA06G0042000, EPlOGLG00000004273, EPlOGLG00000004982, EPlOGLG00000018785, EPlOGLG00000010589, ORGLA06G0261900, EPlOGLG00000005021, EPlOGLG00000036537, EPlOGLG00000028312, ORGLA07G0026800, ORGLA01G0214100, ORGLA07G0066900, EPlOGLG00000002109, EPlOGLG00000021531, EPlOGLG00000035660,
EPlOGLG00000014517, ORGLA05G0179500, EPlOGLG00000023730, ORGLA12G0057500, ORGLA10G0023300, ORGLA09G0173800, EPlOGLG00000032863, ORGLA09G0049000, EPlOGLG00000000726, EPlOGLG00000011464, EPlOGLG00000011017, ORGLA11G0194600, EPlOGLG00000010033, EPlOGLG00000008968, ORGLA07G0032800, EPlOGLG00000039917, ORGLA11G0110800, EPlOGLG00000006641, ORGLA01G0391500, EPlOGLG00000028425, ORGLA07G0240600, EPlOGLG00000040420, EPlOGLG00000018560, ORGLA01G0095500, ORGLA12G0118000,
EPlOGLG00000003749, EPlOGLG00000023162, EPlOGLG00000018106, ORGLA12G0077100, ORGLA12G0160800, ORGLA06G0197000, ORGLA11G0190000, ORGLA05G0188100, ORGLA06G0065100, ORGLA06G0301800, ORGLA01G0187900, ORGLA02G0211000, ORGLA08G0230500, ORGLA05G0119100, EPlOGLG00000009054, EPlOGLG00000036539, ORGLA09G0059300, ORGLA08G0183600, ORGLA07G0167000, ORGLA03G0401300, ORGLA06G0137000, EPlOGLG00000028107, ORGLA07G0049100, ORGLA05G0008500, EPlOGLG00000022029,
EPlOGLG00000017571, EPlOGLG00000017070, ORGLA02G0323500, ORGLA01G0315300, EPlOGLG00000037506, EPlOGLG00000034140, EPlOGLG00000012527, EPlOGLG00000030143, EPlOGLG00000027562, ORGLA06G0266300, ORGLA04G0028100, EPlOGLG00000027276, EPlOGLG00000018618, EPlOGLG00000037409, ORGLA07G0226000, ORGLA01G0229700, EPlOGLG00000040215, EPlOGLG00000012473, ORGLA04G0270200, ORGLA02G0095400, EPlOGLG00000007659, EPlOGLG00000029532, ORGLA03G0035000, ORGLA10G0115600, ORGLA10G0077800,
EPlOGLG00000024593, ORGLA07G0068000, EPlOGLG00000012709, EPlOGLG00000012005, EPlOGLG00000021495, ORGLA01G0267400, ORGLA02G0170900, ORGLA01G0123100, EPlOGLG00000017433, EPlOGLG00000033496, EPlOGLG00000013246, ORGLA01G0033000, EPlOGLG00000027666, ORGLA10G0111800, ORGLA07G0177100, EPlOGLG00000001050, ORGLA07G0077300, EPlOGLG00000020793, EPlOGLG00000027187, EPlOGLG00000021936, EPlOGLG00000033309, EPlOGLG00000025232, EPlOGLG00000010577, EPlOGLG00000008089, EPlOGLG00000040320,
EPlOGLG00000015091, EPlOGLG00000030961, EPlOGLG00000037093, ORGLA03G0087100, EPlOGLG00000001223, ORGLA10G0059500, ORGLA01G0266400, EPlOGLG00000026274, EPlOGLG00000025645, ORGLA02G0040700, ORGLA07G0115200, ORGLA05G0122100, EPlOGLG00000008907, EPlOGLG00000039545, EPlOGLG00000020442, EPlOGLG00000017071, ORGLA06G0093600, EPlOGLG00000028622, EPlOGLG00000035219, ORGLA02G0215800, EPlOGLG00000013562, ORGLA02G0028100, EPlOGLG00000017962, EPlOGLG00000018771, ORGLA10G0017900,
EPlOGLG00000021360, EPlOGLG00000034311, EPlOGLG00000026126, EPlOGLG00000037056, EPlOGLG00000030832, EPlOGLG00000024322, EPlOGLG00000010877, ORGLA01G0178400, EPlOGLG00000028283, ORGLA04G0223600, EPlOGLG00000031809, EPlOGLG00000033963, EPlOGLG00000025724, ORGLA06G0165000, EPlOGLG00000001031, EPlOGLG00000027975, EPlOGLG00000029459, ORGLA09G0061800, ORGLA12G0194500, ORGLA09G0042000, ORGLA03G0005900, EPlOGLG00000013979, ORGLA07G0041000, EPlOGLG00000037408, EPlOGLG00000033927,
ORGLA08G0224100, EPlOGLG00000005484, EPlOGLG00000023887, ORGLA12G0029100, ORGLA04G0163800, ORGLA11G0046200, EPlOGLG00000025433, ORGLA01G0379600, EPlOGLG00000017380, ORGLA07G0010800, ORGLA02G0157700, EPlOGLG00000030583, ORGLA09G0023700, EPlOGLG00000037401, ORGLA06G0199400, ORGLA06G0278500, EPlOGLG00000025246, EPlOGLG00000012253, ORGLA08G0192700, EPlOGLG00000016229, ORGLA06G0103400, ORGLA03G0254100, ORGLA05G0173800, ORGLA06G0027100, ORGLA08G0195900,
EPlOGLG00000019863, EPlOGLG00000036821, ORGLA02G0066100, EPlOGLG00000028534, EPlOGLG00000017377, EPlOGLG00000017199, ORGLA05G0168600, ORGLA12G0015300, EPlOGLG00000036439, ORGLA04G0166300, rps8, EPlOGLG00000009677, EPlOGLG00000035258, ORGLA01G0186800, EPlOGLG00000018832, ORGLA03G0396500, ORGLA03G0047200, EPlOGLG00000003620, EPlOGLG00000009735, EPlOGLG00000021116, ORGLA03G0023800, EPlOGLG00000024409, EPlOGLG00000016194, ORGLA06G0281700, EPlOGLG00000009485,
ORGLA07G0022100, ORGLA01G0070800, EPlOGLG00000015612, EPlOGLG00000023644, EPlOGLG00000025858, EPlOGLG00000023336, EPlOGLG00000003906, EPlOGLG00000026352, EPlOGLG00000033567, ORGLA07G0021100, EPlOGLG00000040508, EPlOGLG00000026382, ORGLA06G0049900, EPlOGLG00000012578, EPlOGLG00000015979, EPlOGLG00000021333, ORGLA07G0085700, EPlOGLG00000004867, EPlOGLG00000001981, EPlOGLG00000022146, EPlOGLG00000016352, ORGLA11G0107200, EPlOGLG00000003074, ORGLA04G0231600, EPlOGLG00000021774,
EPlOGLG00000002705, EPlOGLG00000024728, ORGLA05G0138500, EPlOGLG00000003003, EPlOGLG00000038075, ORGLA04G0161700, EPlOGLG00000025865, EPlOGLG00000002237, EPlOGLG00000005759, ORGLA06G0024200, EPlOGLG00000038891, EPlOGLG00000026068, ORGLA03G0301700, EPlOGLG00000030745, EPlOGLG00000026328, EPlOGLG00000037791, ORGLA01G0033100, ORGLA07G0096600, EPlOGLG00000038083, EPlOGLG00000014139, EPlOGLG00000037251, EPlOGLG00000017631, EPlOGLG00000030600, ORGLA02G0277300, EPlOGLG00000038933,
EPlOGLG00000020076, EPlOGLG00000019145, ORGLA02G0307100, EPlOGLG00000022916, EPlOGLG00000028779, EPlOGLG00000016432, ORGLA06G0080900, EPlOGLG00000030182, ORGLA02G0181700, EPlOGLG00000012316, EPlOGLG00000005548, ORGLA07G0083800, EPlOGLG00000030840, EPlOGLG00000010133, EPlOGLG00000033517, ORGLA06G0078000, EPlOGLG00000014368, EPlOGLG00000031147, ORGLA03G0058300, EPlOGLG00000037829, EPlOGLG00000002872, ORGLA11G0221500, ORGLA09G0022600, EPlOGLG00000035059, ORGLA05G0000500,
ORGLA06G0025400, ORGLA07G0121300, EPlOGLG00000010935, EPlOGLG00000034904, ORGLA11G0080200, EPlOGLG00000010430, EPlOGLG00000002514, ORGLA01G0258900, ORGLA06G0292200, EPlOGLG00000033780, EPlOGLG00000009256, EPlOGLG00000015718, ORGLA02G0096700, EPlOGLG00000034276, ORGLA03G0388400, EPlOGLG00000011574, EPlOGLG00000011201, EPlOGLG00000031153, ORGLA06G0123600, ORGLA03G0031900, ORGLA04G0030200, EPlOGLG00000037166, EPlOGLG00000027490, ORGLA11G0003700, EPlOGLG00000017857,
EPlOGLG00000027309, EPlOGLG00000001440, EPlOGLG00000010590, ORGLA02G0155400, EPlOGLG00000008987, ORGLA06G0288400, EPlOGLG00000041069, ORGLA03G0308400, EPlOGLG00000030358, ORGLA01G0194800, ORGLA05G0233800, EPlOGLG00000016422, EPlOGLG00000029098, EPlOGLG00000000844, EPlOGLG00000028807, EPlOGLG00000037568, EPlOGLG00000014808, ORGLA07G0245300, ORGLA01G0215300, ORGLA05G0035700, EPlOGLG00000023335, EPlOGLG00000023060, EPlOGLG00000038755, ORGLA06G0207100, ORGLA01G0150800,
EPlOGLG00000011785, EPlOGLG00000020113, EPlOGLG00000024752, ORGLA08G0007200, ORGLA10G0109300, ORGLA04G0144200, ORGLA12G0125300, ORGLA07G0102200, EPlOGLG00000011146, ORGLA03G0290600, ORGLA02G0032300, ORGLA08G0018900, ORGLA04G0153200, EPlOGLG00000007583, ORGLA01G0366700, ORGLA04G0030300, EPlOGLG00000041103, EPlOGLG00000025381, EPlOGLG00000004341, ORGLA03G0068800, ORGLA05G0133300, EPlOGLG00000007701, ORGLA03G0388700, EPlOGLG00000009679, ORGLA07G0071300,
ORGLA08G0197400, ORGLA03G0394000, EPlOGLG00000038964, EPlOGLG00000037542, EPlOGLG00000027195, EPlOGLG00000015340, ORGLA01G0272500, EPlOGLG00000003802, ORGLA09G0040300, EPlOGLG00000024716, ORGLA09G0183100, EPlOGLG00000007730, EPlOGLG00000018695, EPlOGLG00000001189, ORGLA03G0341300, ORGLA10G0089800, EPlOGLG00000031265, EPlOGLG00000007165, EPlOGLG00000032913, EPlOGLG00000031170, ORGLA03G0323900, EPlOGLG00000004778, EPlOGLG00000014262, EPlOGLG00000000978, EPlOGLG00000030851,
ORGLA03G0215400, ORGLA10G0057200, ORGLA10G0156500, EPlOGLG00000016242, ORGLA01G0351000, EPlOGLG00000019030, EPlOGLG00000017082, ORGLA05G0143900, EPlOGLG00000012310, ORGLA05G0210200, EPlOGLG00000027687, EPlOGLG00000005926, EPlOGLG00000024717, ORGLA02G0181200, ORGLA11G0190700, EPlOGLG00000040180, EPlOGLG00000010254, ORGLA01G0092400, EPlOGLG00000020157, ORGLA03G0366800, ORGLA11G0066400, ORGLA02G0144800, EPlOGLG00000001169, EPlOGLG00000007691, EPlOGLG00000036257,
EPlOGLG00000015108, EPlOGLG00000031645, EPlOGLG00000015715, EPlOGLG00000010626, EPlOGLG00000039104, EPlOGLG00000010684, ORGLA03G0143500, ORGLA11G0081800, ORGLA03G0171500, EPlOGLG00000025775
